Thiamine metabolism - Roseibium algicola
KEGG pathway lagg00730
Organism: Roseibium algicola (Prokaryotes > Bacteria > Alphaproteobacteria > Roseibium)
Projected from a reference pathway through KEGG orthologs, so not all of it need apply to this organism.
Class: Metabolism > Metabolism of cofactors and vitamins

Thiamine salvage pathway, HMP/HET => TMP (module M00899, complete in this genome):
1) 5-(2-Hydroxyethyl)-4-methylthiazole => 4-Methyl-5-(2-phosphooxyethyl)thiazole. ATP + 5-(2-Hydroxyethyl)-4-methylthiazole <=> ADP + 4-Methyl-5-(2-phosphooxyethyl)thiazole (R04448, EC 2.7.1.50). Catalysed by hydroxyethylthiazole kinase: B0E33_21950.
2) New starting compound: 4-Amino-5-hydroxymethyl-2-methylpyrimidine => 4-Amino-2-methyl-5-(phosphooxymethyl)pyrimidine. ATP + 4-Amino-5-hydroxymethyl-2-methylpyrimidine <=> ADP + 4-Amino-2-methyl-5-(phosphooxymethyl)pyrimidine (R03471, EC 2.7.1.49). Catalysed by hydroxymethylpyrimidine/phosphomethylpyrimidine kinase: B0E33_21955.
3) 4-Amino-2-methyl-5-(phosphooxymethyl)pyrimidine => 4-Amino-5-hydroxymethyl-2-methylpyrimidine diphosphate. ATP + 4-Amino-2-methyl-5-(phosphooxymethyl)pyrimidine <=> ADP + 4-Amino-5-hydroxymethyl-2-methylpyrimidine diphosphate (R04509, EC 2.7.4.7). Catalysed by hydroxymethylpyrimidine/phosphomethylpyrimidine kinase: B0E33_21955.
4) 4-Amino-5-hydroxymethyl-2-methylpyrimidine diphosphate + 4-Methyl-5-(2-phosphooxyethyl)thiazole => Thiamin monophosphate. 4-Amino-5-hydroxymethyl-2-methylpyrimidine diphosphate + 4-Methyl-5-(2-phosphooxyethyl)thiazole <=> Diphosphate + Thiamin monophosphate (R03223, EC 2.5.1.3). Catalysed by thiamine-phosphate pyrophosphorylase: B0E33_00010, B0E33_16310.

Thiamine biosynthesis, prokaryotes, AIR (+ DXP/glycine) => TMP/TPP (module M00895, partly present):
1) Sulfur-carrier protein => Adenylyl-[sulfur-carrier protein]. Reaction R07459. No gene is listed for this step.
2) Adenylyl-[sulfur-carrier protein] => Thiocarboxy-[sulfur-carrier protein]. Reaction R07461. No gene is listed for this step.
3) New starting compound: Glycine => Iminoglycine. Glycine + Oxygen <=> Iminoglycine + Hydrogen peroxide (R07463, EC 1.4.3.19). Catalysed by glycine oxidase: B0E33_00025, B0E33_03305.
4) 1-Deoxy-D-xylulose 5-phosphate + Iminoglycine + Thiocarboxy-[sulfur-carrier protein] => 2-[(2R,5Z)-2-Carboxy-4-methylthiazol-5(2H)-ylidene]ethyl phosphate. 1-Deoxy-D-xylulose 5-phosphate + Iminoglycine + Thiocarboxy-[sulfur-carrier protein] <=> 2-[(2R,5Z)-2-Carboxy-4-methylthiazol-5(2H)-ylidene]ethyl phosphate + Sulfur-carrier protein + 2 H2O (R10247, EC 2.8.1.10). Catalysed by thiazole synthase: B0E33_00015.
5) 2-[(2R,5Z)-2-Carboxy-4-methylthiazol-5(2H)-ylidene]ethyl phosphate => 2-(2-Carboxy-4-methylthiazol-5-yl)ethyl phosphate. Reaction R09977. No gene is listed for this step.
6) New starting compound: Aminoimidazole ribotide => 4-Amino-2-methyl-5-(phosphooxymethyl)pyrimidine. Aminoimidazole ribotide + S-Adenosyl-L-methionine <=> 4-Amino-2-methyl-5-(phosphooxymethyl)pyrimidine + 5'-Deoxyadenosine + L-Methionine + Formate + CO (R03472, EC 4.1.99.17). Catalysed by phosphomethylpyrimidine synthase: B0E33_30565.
7) 4-Amino-2-methyl-5-(phosphooxymethyl)pyrimidine => 4-Amino-5-hydroxymethyl-2-methylpyrimidine diphosphate. Reaction R04509 (B0E33_21955), as in step 3 of module M00899.
8) 4-Amino-5-hydroxymethyl-2-methylpyrimidine diphosphate + 2-(2-Carboxy-4-methylthiazol-5-yl)ethyl phosphate => Thiamin monophosphate. 4-Amino-5-hydroxymethyl-2-methylpyrimidine diphosphate + 2-(2-Carboxy-4-methylthiazol-5-yl)ethyl phosphate <=> Thiamin monophosphate + Diphosphate + CO2 (R10712, EC 2.5.1.3). Catalysed by thiamine-phosphate pyrophosphorylase: B0E33_00010, B0E33_16310.
9) Thiamin monophosphate => Thiamin diphosphate. ATP + Thiamin monophosphate <=> ADP + Thiamin diphosphate (R00617, EC 2.7.4.16). Catalysed by thiamine-monophosphate kinase: B0E33_01775.

Further reactions:
  Thiamin monophosphate => Thiamine. Thiamin monophosphate + H2O <=> Thiamine + Orthophosphate (R02135, EC 3.1.3.1). Catalysed by alkaline phosphatase: B0E33_16900.
  Thiamin diphosphate => Thiamin triphosphate. Thiamin diphosphate + ADP <=> Thiamin triphosphate + AMP (R11319, EC 2.7.4.3). Catalysed by adenylate kinase: B0E33_24705.
  Thiamine => 4-Amino-5-hydroxymethyl-2-methylpyrimidine + 5-(2-Hydroxyethyl)-4-methylthiazole. Thiamine + H2O <=> 4-Amino-5-hydroxymethyl-2-methylpyrimidine + 5-(2-Hydroxyethyl)-4-methylthiazole + H+ (R02133, EC 3.5.99.2). Catalysed by thiaminase (transcriptional activator TenA): B0E33_14385, B0E33_27075.
  4-Amino-5-aminomethyl-2-methylpyrimidine => 4-Amino-5-hydroxymethyl-2-methylpyrimidine. 4-Amino-5-aminomethyl-2-methylpyrimidine + H2O <=> 4-Amino-5-hydroxymethyl-2-methylpyrimidine + Ammonia (R09993, EC 3.5.99.2). Catalysed by thiaminase (transcriptional activator TenA): B0E33_14385, B0E33_27075.
  D-Glyceraldehyde 3-phosphate + Pyruvate => 1-Deoxy-D-xylulose 5-phosphate. Pyruvate + D-Glyceraldehyde 3-phosphate <=> 1-Deoxy-D-xylulose 5-phosphate + CO2 (R05636, EC 2.2.1.7). Catalysed by 1-deoxy-D-xylulose-5-phosphate synthase: B0E33_05590.
  [Enzyme]-cysteine + L-Cysteine => [Enzyme]-S-sulfanylcysteine. [Enzyme]-cysteine + L-Cysteine <=> [Enzyme]-S-sulfanylcysteine + L-Alanine (R07460, EC 2.8.1.7). Catalysed by cysteine desulfurase: B0E33_27110.

Other genes on the map:
  B0E33_11720: ribosome small subunit-dependent GTPase

Modules complete in this genome:
  Thiamine salvage pathway, HMP/HET => TMP (M00899)
